adenine and adenosine salvage II

Organism: Catharanthus roseus
Source: CroseusCyc enzyme list, placed on PMN pathways by enzyme name (computationally predicted pathway/genome database)

Reactions in order:
1. H2O + adenosine => D-ribofuranose + adenine (EC 3.2.2.7; ADENOSINE-NUCLEOSIDASE-RXN)
   enzyme: adenosine nucleosidase, encoded by CRO_123947
2. adenine + 5-phospho-α-D-ribose 1-diphosphate => AMP + diphosphate (EC 2.4.2.7; ADENPRIBOSYLTRAN-RXN)
   enzyme: adenine phosphoribosyltransferase, encoded by CRO_131948, CRO_109154, CRO_121613, CRO_130010

Genes (5): CRO_123947, CRO_131948, CRO_109154, CRO_121613, CRO_130010

Identifier: PWY-6605
Synonyms: adenosine nucleosides salvage II
Pathway class: Adenine and Adenosine Salvage
Linked pathways: adenosine -> adenosine nucleotides degradation II
Evidence in the reference record: experimental

Summary (from the reference record of this pathway):
Adenosine nucleotides can be synthesized de novo. In that route AMP (AMP) is synthesized via inosine-5'-phosphate (IMP) and adenylo-succinate, which is converted to AMP by the action of adenylosuccinate lyase (see adenosine nucleotides de novo biosynthesis). Note that the free base adenine or the ribonucleoside adenosine are not produced via the de novo pathway. Many organisms can also recycle adenosine nucleotides by a combination of degradation and salvage pathways. The degradation pathways are responsible for the conversion of the nucleotides to the nucleoside (adenosine) and free base form (adenine), and further degradation to compounds that can be catabolized to basic building blocks (for example, see adenosine nucleotides degradation II). The pathway described here is found in both prokaryotic and eukaryotic organisms. In it the purine nucleoside is first hydrolyzed to ribose and an adenine base by nucleoside hydrolases. The bases are then converted to the mononucleotide form AMP by adenine-guanine phosphoribosyltransferase, which utilizes 5-phospho-α-D-ribose 1-diphosphate. The pathway has been described in both prokaryotes [PMID 4328693, 11027694] and green plants [PMID 861230, 12010467]. Other routes from adenosine to AMP are described in adenine and adenosine salvage I and adenine and adenosine salvage VI.
